One subsystem of EMBL GEMs Brachybacterium muris UCD AY4, a genome-scale metabolic model of Brachybacterium muris UCD AY4: 4 reactions and 5 genes.
The model file names no subsystems; reactions are grouped by the subsystem or pathway that their identifiers have in BiGG, VMH, KEGG or MetaCyc, so a group may be only a fragment of its pathway.

reaction | equation | compartment | EC | gene rule | PMID
Malic enzyme (NADP) | L-Malate + NADP+ → CO2 + NADPH + Pyruvate | cytosol | 1.1.1.40 | WP_031307314.1 | -
Inorganic diphosphatase | H2O + Diphosphate → H+ + 2 Phosphate | cytosol | 3.6.1.1 | WP_017822877.1 or WP_017823825.1 or WP_017823830.1 | -
Inorganic triphosphatase | H2O + Inorganic triphosphate → H+ + Phosphate + Diphosphate | cytosol | 3.6.1.25 | WP_017823825.1 | -
Phosphoenolpyruvate carboxylase | CO2 + H2O + Phosphoenolpyruvate → H+ + Oxaloacetate + Phosphate | cytosol | 4.1.1.31 | WP_017824973.1 | -

Genes: WP_031307314.1, WP_017822877.1, WP_017823825.1, WP_017823830.1, WP_017824973.1

Subsystem: Anaplerotic Reactions